Pathway: Peroxisome - Desulfovibrio falkowii
KEGG pathway dfk04146
Organism: Desulfovibrio falkowii (Prokaryotes > Bacteria > Thermodesulfobacteriota > Desulfovibrio)
Projected from a reference pathway through KEGG orthologs, so not all of it need apply to this organism.
Only part of this genome's gene assignments is listed here.
Class: Cellular Processes > Transport and catabolism

Peroxisomes are essential organelles that play a key role in redox signalling and lipid homeostasis. They contribute to many crucial metabolic processes such as fatty acid oxidation, biosynthesis of ether lipids and free radical detoxification. The biogenesis of peroxisomes starts with the early peroxins PEX3, PEX16 and PEX19 and proceeds via several steps. The import of membrane proteins into peroxisomes needs PEX19 for recognition, targeting and insertion via docking at PEX3. Matrix proteins in the cytosol are recognized by peroxisomal targeting signals (PTS) and transported to the docking complex at the peroxisomal membrane. Peroxisomes' deficiencies lead to severe and often fatal inherited peroxisomal disorders (PD). PDs are usually classified in two groups. The first group is disorders of peroxisome biogenesis which include Zellweger syndrome, and the second group is single peroxisomal enzyme deficiencies.

Genes
- icd (ACF3NB_10725): isocitrate dehydrogenase [K00031; EC 1.1.1.42]
- sodC (ACF3NB_08395): superoxide dismutase, Cu-Zn family [K04565; EC 1.15.1.1]
